1,4-dihydroxy-2-naphthoate biosynthesis in Clavibacter sepedonicus

Class: Quinol/quinone metabolism. Proteins placed by automatic annotation (unreviewed entries).

Sub-pathway: 1,4-dihydroxy-2-naphthoate from chorismate
Step 4 of 7: o-succinylbenzoate synthase (EC 4.2.1.113). Genes: menC (CMS2583, B0RI92)
  (1R,6R)-6-hydroxy-2-succinyl-cyclohexa-2,4-diene-1-carboxylate = 2-succinylbenzoate + H2O [RHEA:10196]
Step 6 of 7: 1,4-dihydroxy-2-naphthoyl-CoA synthase (EC 4.1.3.36). Genes: menB (CMS2584, B0RI93)
  2-succinylbenzoyl-CoA + H(+) = 1,4-dihydroxy-2-naphthoyl-CoA + H2O [RHEA:26562]
